Organism: Halogeometricum pallidum JCM 14848. Proteins placed by automatic annotation (unreviewed entries).

Sub-pathway: L-histidine from 5-phospho-alpha-D-ribose 1-diphosphate
Step 1 of 9: ATP phosphoribosyltransferase (EC 2.4.2.17). Genes: hisG (C474_10991, M0D830)
  1-(5-phospho-beta-D-ribosyl)-ATP + diphosphate = 5-phospho-alpha-D-ribose 1-diphosphate + ATP [RHEA:18473]
Step 2 of 9: phosphoribosyl-ATP diphosphatase (EC 3.6.1.31). Genes: hisE (C474_12181, M0D2P2)
  1-(5-phospho-beta-D-ribosyl)-ATP + H2O = 1-(5-phospho-beta-D-ribosyl)-5'-AMP + diphosphate + H(+) [RHEA:22828]
Step 3 of 9: phosphoribosyl-AMP cyclohydrolase (EC 3.5.4.19). Genes: hisI (C474_09924, M0DAF1)
  1-(5-phospho-beta-D-ribosyl)-5'-AMP + H2O = 1-(5-phospho-beta-D-ribosyl)-5-[(5-phospho-beta-D-ribosylamino)methylideneamino]imidazole-4-carboxamide [RHEA:20049]
Step 4 of 9: 1-(5-phosphoribosyl)-5-[(5-phosphoribosylamino)methylideneamino]imidazole-4-carboxamide isomerase (EC 5.3.1.16). Genes: hisA (C474_09904, M0D6P1)
  1-(5-phospho-beta-D-ribosyl)-5-[(5-phospho-beta-D-ribosylamino)methylideneamino]imidazole-4-carboxamide = 5-[(5-phospho-1-deoxy-D-ribulos-1-ylimino)methylamino]-1-(5-phospho-beta-D-ribosyl)imidazole-4-carboxamide [RHEA:15469]
Step 5 of 9: imidazole glycerol-phosphate synthase (EC 4.3.2.10). Genes: hisF (C474_19005, M0CU30)
  5-[(5-phospho-1-deoxy-D-ribulos-1-ylimino)methylamino]-1-(5-phospho-beta-D-ribosyl)imidazole-4-carboxamide + L-glutamine = D-erythro-1-(imidazol-4-yl)glycerol 3-phosphate + 5-amino-1-(5-phospho-beta-D-ribosyl)imidazole-4-carboxamide + L-glutamate + H(+) [RHEA:24793]
Step 5 of 9: imidazole glycerol-phosphate synthase (EC 4.3.2.10); glutaminase (EC 3.5.1.2). Genes: hisH (C474_12231, M0D2Q2)
  5-[(5-phospho-1-deoxy-D-ribulos-1-ylimino)methylamino]-1-(5-phospho-beta-D-ribosyl)imidazole-4-carboxamide + L-glutamine = D-erythro-1-(imidazol-4-yl)glycerol 3-phosphate + 5-amino-1-(5-phospho-beta-D-ribosyl)imidazole-4-carboxamide + L-glutamate + H(+) [RHEA:24793]
  L-glutamine + H2O = L-glutamate + NH4(+) [RHEA:15889]
Step 6 of 9: imidazoleglycerol-phosphate dehydratase (EC 4.2.1.19). Genes: hisB (C474_09879, M0D6N8)
  D-erythro-1-(imidazol-4-yl)glycerol 3-phosphate = 3-(imidazol-4-yl)-2-oxopropyl phosphate + H2O [RHEA:11040]
Step 7 of 9: histidinol-phosphate transaminase (EC 2.6.1.9). Genes: hisC (C474_20701, M0CWA0)
  L-histidinol phosphate + 2-oxoglutarate = 3-(imidazol-4-yl)-2-oxopropyl phosphate + L-glutamate [RHEA:23744]
Step 8 of 9: histidinol-phosphatase (EC 3.1.3.15). Genes: C474_05875 (M0DDF2)
  L-histidinol phosphate + H2O = L-histidinol + phosphate [RHEA:14465]

Pathway: L-histidine biosynthesis (amino-acid biosynthesis) in Halogeometricum pallidum JCM 14848.
